Organism: Trochodendron aralioides
Source: MapMan bin assignment (PLAZA 5.0)

Genes assigned to this bin (2):
- TAR369G0890
- TAR623G0185

MapMan bin: Amino acid metabolism > biosynthesis > glutamate family > glutamate-derived amino acids > arginine > carbamoyl phosphate synthetase heterodimer > large subunit
Identifier: 4.1.1.1.2.1.1
Parent bin: Amino acid metabolism > biosynthesis > glutamate family > glutamate-derived amino acids > arginine > carbamoyl phosphate synthetase heterodimer
